Tetrahydrofolate interconversion in Desulfobacter latus

Class: One-carbon metabolism. Proteins placed by automatic annotation (unreviewed entries).

Member: glycine hydroxymethyltransferase (EC 2.1.2.1). Genes: glyA (HXW94_09070, A0A850T0B3)
  (6R)-5,10-methylene-5,6,7,8-tetrahydrofolate + glycine + H2O = (6S)-5,6,7,8-tetrahydrofolate + L-serine [RHEA:15481]
Member: methylenetetrahydrofolate reductase (NADH) (EC 1.5.1.54); methylenetetrahydrofolate reductase [NAD(P)H] (EC 1.5.1.20). Genes: HXW94_03920 (A0A850SRU0)
  (6S)-5-methyl-5,6,7,8-tetrahydrofolate + NAD(+) = (6R)-5,10-methylene-5,6,7,8-tetrahydrofolate + NADH + H(+) [RHEA:19821]
Member: formate--tetrahydrofolate ligase (EC 6.3.4.3). Genes: fhs (HXW94_06965, A0A850SU97)
  (6S)-5,6,7,8-tetrahydrofolate + formate + ATP = (6R)-10-formyltetrahydrofolate + ADP + phosphate [RHEA:20221]
Member: methylenetetrahydrofolate dehydrogenase (NADP(+)) (EC 1.5.1.5); methenyltetrahydrofolate cyclohydrolase (EC 3.5.4.9). Genes: folD (HXW94_06960, A0A850T8F4)
  (6R)-5,10-methylene-5,6,7,8-tetrahydrofolate + NADP(+) = (6R)-5,10-methenyltetrahydrofolate + NADPH [RHEA:22812]
  (6R)-5,10-methenyltetrahydrofolate + H2O = (6R)-10-formyltetrahydrofolate + H(+) [RHEA:23700]
